phytol salvage pathway

Organism: Mimulus guttatus
Source: MguttatusCyc enzyme list, placed on PMN pathways by enzyme name (computationally predicted pathway/genome database)

Identifier: PWY-5107
Synonyms: phytyl-PP biosynthesis (from phytol); phytyl-diphosphate biosynthesis (from phytol)
Pathway class: Diterpenoid Biosynthesis
Linked pathways: phytyl diphosphate -> vitamin E biosynthesis (tocopherols) -> phylloquinol biosynthesis; phytol -> chlorophyll a degradation I
Evidence in the reference record: experimental
References: PMID 16306049, 16361393

Summary (from the reference record of this pathway):
General Information: During senescence chlorophyll is degraded by chlorophyllase. This results in the release of large amounts of chlorophyllide and phytol. Although the degradation pathway of chlorophyllide (see chlorophyll a degradation I) has been the subject of a number of studies, the fate of phytol is not so clear. It has been shown that chlorophyll degradation is linked to vitamin E biosynthesis (tocopherols) during senescence, prompting the hypothesis that phytol released from chlorophyll might be channeled into tocopherol synthesis via a salvage pathway. This view was further supported by the phenotype of the Arabidopsis phytol kinase mutant vte5-1. Blocking the first step of phytol salvage, the mutant seed tocopherol levels were reduced to 20% of the wild type[PMID 16361393]. Feeding experiments of Arabidopsis seedlings with radioactive phytol have indeed shown that, besides chlorophyll, free phytol is incorporated into tocopherol and a variety of undefined lipid esters [PMID 16306049]. Moreover, although it is unlikely that large amounts of phytol released from chlorophyll degradation be incorporated into phylloquinone, this compound was nevertheless identified as a product of phytol recycling along with the other lipid esters [PMID 16306049]. Enzymatic steps: Although both enzyme activities required for this pathway (phytol kinase and phytyl-P kinase activities) have been detected in plants, only the enzymes catalyzing the phytol kinase reaction has been isolated: a mutant involved in tocopherol biosynthesis in Arabidopsis (vte5-1) has been shown to be affected in phytyl-P formation. The gene affected by the mutation was subsequently shown to encode a protein with phytol kinase activity when heterologously expressed in E. coli[PMID 16361393].

Reactions in order:
1. phytol + CTP => H+ + phytyl monophosphate + CDP (EC 2.7.1.182; RXN-7683)
   enzyme: phytol kinase, encoded by Migut.F01889
2. phytyl monophosphate + a nucleoside triphosphate => phytyl diphosphate + a nucleoside diphosphate (EC 2.7.4; RXN-7763)
   no enzyme is linked to this step in the database

Genes (1): Migut.F01889
